Organism: Tarenaya hassleriana
Source: MapMan bin assignment (PLAZA 5.0)

N-acetylglutamate synthase (1):
THA.LOC104804210

N-acetylglutamate kinase (1):
THA.LOC104802261

N-acetylglutamate-5-phosphate reductase (1):
THA.LOC104814570

N2-acetylornithine aminotransferase (2):
THA.LOC104812451, THA.LOC104813578

Acetyltransferase (1):
THA.LOC104815237

N2-acetylornithine deacetylase (1):
THA.LOC104827763

MapMan bin: Amino acid metabolism > biosynthesis > glutamate family > glutamate-derived amino acids > ornithine
Identifier: 4.1.1.1.1
Parent bin: Amino acid metabolism > biosynthesis > glutamate family > glutamate-derived amino acids
Child terms with annotated genes: Amino acid metabolism > biosynthesis > glutamate family > glutamate-derived amino acids > ornithine > N-acetylglutamate synthase (1); Amino acid metabolism > biosynthesis > glutamate family > glutamate-derived amino acids > ornithine > N-acetylglutamate kinase (1); Amino acid metabolism > biosynthesis > glutamate family > glutamate-derived amino acids > ornithine > N-acetylglutamate-5-phosphate reductase (1); Amino acid metabolism > biosynthesis > glutamate family > glutamate-derived amino acids > ornithine > N2-acetylornithine aminotransferase (2); Amino acid metabolism > biosynthesis > glutamate family > glutamate-derived amino acids > ornithine > N2-acetylornithine:glutamate acetyltransferase (1); Amino acid metabolism > biosynthesis > glutamate family > glutamate-derived amino acids > ornithine > N2-acetylornithine deacetylase (1)
